Pathway: Starch and sucrose metabolism - Hemitrygon akajei (red stingray)
KEGG pathway haka00500
Organism: Hemitrygon akajei (red stingray) (Eukaryotes > Animals > other Vertebrates > Cartilaginous fishes)
Projected from a reference pathway through KEGG orthologs, so not all of it need apply to this organism.
Class: Metabolism > Carbohydrate metabolism

Glycogen biosynthesis, glucose-1P => glycogen/starch (module M00854, complete in this genome):
(1) D-Glucose 1-phosphate => UDP-glucose. UTP + D-Glucose 1-phosphate <=> Diphosphate + UDP-glucose (R00289, EC 2.7.7.9). Catalysed by UTP--glucose-1-phosphate uridylyltransferase: ugp2b (140730564).
(2) UDP-glucose => Amylose. UDP-glucose + Amylose <=> UDP + Amylose (R00292, EC 2.4.1.11). Catalysed by glycogen synthase: 140719197, gys1 (140729527), gys2 (140738600).
(3) From the substrate of step 1: D-Glucose 1-phosphate => ADP-glucose. Reaction R00948. No gene is listed for this step.
(4) ADP-glucose => Amylose. Reaction R02421. No gene is listed for this step.
(5) Amylose <=> Starch (R02110, EC 2.4.1.18). Catalysed by 1,4-alpha-glucan branching enzyme: 140727447.

Glycogen degradation, glycogen => glucose-6P (module M00855, complete in this genome):
(1) Starch => D-Glucose 1-phosphate. Starch + Orthophosphate <=> Amylose + D-Glucose 1-phosphate (R02111, EC 2.4.1.1). Catalysed by glycogen phosphorylase: 140717587; glycogen debranching enzyme: agla (140736817).
(2) D-Glucose 1-phosphate <=> D-Glucose 6-phosphate (R08639, EC 5.4.2.2). Catalysed by phosphoglucomutase: pgm1 (140737065).

Further reactions:
* D-Glucose => D-Glucose 6-phosphate. ATP + D-Glucose <=> ADP + D-Glucose 6-phosphate (R00299, EC 2.7.1.1, 2.7.1.2). Catalysed by hexokinase: hk1 (140715249), 140715250, hk2 (140735306); glucokinase: gck (140733631).
* D-Glucose 6-phosphate => D-Glucose. D-Glucose 6-phosphate + H2O <=> D-Glucose + Orthophosphate (R00303, EC 3.1.3.9). Catalysed by glucose-6-phosphatase: g6pc3 (140741443).
* D-Glucose 6-phosphate <=> D-Fructose 6-phosphate (R00771, EC 5.3.1.9). Catalysed by glucose-6-phosphate isomerase: gpib (140740880).
* D-Glucose 1-phosphate => alpha-D-Glucose 1,6-bisphosphate. 3-Phospho-D-glyceroyl phosphate + D-Glucose 1-phosphate <=> 3-Phospho-D-glycerate + alpha-D-Glucose 1,6-bisphosphate (R01660, EC 2.7.1.106). Catalysed by glucose-1,6-bisphosphate synthase: 140727108.
* Starch => D-Glucose. Starch + H2O <=> D-Glucose + Starch (R01790, EC 3.2.1.3). Catalysed by maltase-glucoamylase: si (140725492).
* Starch <=> Dextrin + Maltose (R02112, EC 3.2.1.1). Catalysed by alpha-amylase: 140736663.
* Maltose => D-Glucose. Maltose + H2O <=> 2 D-Glucose (R00028, EC 3.2.1.20). Catalysed by maltase-glucoamylase: si; lysosomal alpha-glucosidase: 140714697, gaa (140714698), gaa2 (140735662).
* Dextrin => D-Glucose. Dextrin + H2O <=> D-Glucose + Dextrin (R01791, EC 3.2.1.3). Catalysed by maltase-glucoamylase: si.
* Maltodextrin => Maltose. Maltodextrin + H2O <=> Maltose (R11262, EC 3.2.1.1). Catalysed by alpha-amylase: 140736663.
* Sucrose => D-Glucose + D-Fructose. Sucrose + H2O <=> D-Fructose + D-Glucose (R00801, EC 3.2.1.20). Catalysed by maltase-glucoamylase: si; lysosomal alpha-glucosidase: 140714697, gaa, gaa2.
* D-Fructose => D-Fructose 6-phosphate. ATP + D-Fructose <=> ADP + D-Fructose 6-phosphate (R00760, EC 2.7.1.1). Catalysed by hexokinase: hk1, 140715250, hk2.

Other genes on the map:
* pgm2 (140737959): phosphoglucomutase / phosphopentomutase [K15779; EC 5.4.2.2, 5.4.2.7]

Modules complete in this genome:
* Glycogen degradation, glycogen => glucose-6P (M00855)
* Glycogen biosynthesis, glucose-1P => glycogen/starch (M00854)
